Pyridoxal 5'-phosphate salvage in Moniliophthora roreri MCA 2997

Class: Cofactor metabolism. Proteins placed by automatic annotation (unreviewed entries).

Other members. Genes: Moror_12462 (V2X985)
